Organism: Congregibacter litoralis KT71. Proteins placed by automatic annotation (unreviewed entries).

Sub-pathway: xanthine from guanine
Step 1 of 1: guanine deaminase (EC 3.5.4.3). Genes: KT71_15836 (A4A382)
  guanine + H2O + H(+) = xanthine + NH4(+) [RHEA:14665]

Pathway: guanine degradation (purine metabolism) in Congregibacter litoralis KT71.
